# Protein biosynthesis > translation elongation > eEF2 mRNA-translocation factor activity

Organism: Digitaria exilis
Source: MapMan bin assignment (PLAZA 5.0)

Protein biosynthesis > translation elongation > eEF2 mRNA-translocation factor activity > mRNA-translocation factor (eEF2) (7):
- DexiUA01G0021610
- Dexi1B01G0006780
- Dexi5B01G0026720
- Dexi1B01G0014420
- Dexi1A01G0015360
- Dexi1A01G0015340
- Dexi5A01G0026490

Protein biosynthesis > translation elongation > eEF2 mRNA-translocation factor activity > regulatory eEF2 diphthamide-modification (9):
Dexi1A01G0030910, Dexi1B01G0029930, Dexi8A01G0009130, Dexi8B01G0008020, Dexi9A01G0006040, Dexi9A01G0015190, Dexi9B01G0005770, Dexi9B01G0013320, Dexi9B01G0034170

Identifier: 17.5.2
Parent bin: Protein biosynthesis > translation elongation
Child terms with annotated genes: Protein biosynthesis > translation elongation > eEF2 mRNA-translocation factor activity > mRNA-translocation factor (eEF2) (7); Protein biosynthesis > translation elongation > eEF2 mRNA-translocation factor activity > regulatory eEF2 diphthamide-modification (9)
